MapMan bin: Multi-process regulation > UPR (Unfolded Protein Response) signalling > IRE1-bZIP60 pathway > regulatory mediator (SVB)
Species: Oryza sativa ssp. japonica
Database: MapMan bin assignment (PLAZA 5.0)
Identifier: 27.11.1.3
Parent bin: Multi-process regulation > UPR (Unfolded Protein Response) signalling > IRE1-bZIP60 pathway

Genes assigned to this bin (17):
LOC107277099, LOC107277643, LOC107278592, LOC4325376, LOC4325559, LOC4341223, LOC4342263, LOC4342272, LOC4342273, LOC4342274, LOC4350840, LOC4350841, LOC4351128, LOC4352535, LOC9267105, LOC9268981, Os11g0595000
